# Protein modification > lipidation

Organism: Solanum lycopersicum
Source: MapMan bin assignment (MapMan store resource 539)

Protein modification > lipidation > N-terminal myristoylation (2):
LOC101247132, LOC101262194

Protein modification > lipidation > Cys-linked prenylation (6):
LOC101264803, Solyc02g086870, LOC101252619, LOC101250000, LOC101263319, FTA

Protein modification > lipidation > Cys-linked S-acylation (32):
LOC101260264, Solyc08g078260, LOC101260213, LOC101256985, Solyc05g012790, LOC101252481, Solyc04g150119, LOC101257818, LOC101243765, LOC101264960, LOC101253326, LOC101264846, Solyc10g086565, LOC101265832, LOC101264622, LOC101263362, LOC101246480, LOC101254488, LOC101249879, LOC101263211, LOC101249627, Solyc04g009380, LOC101261789, LOC101249563, LOC101266950,
LOC101261378, Solyc11g045670, LOC101256645, LOC101255250, LOC101266540, LOC101260474, Solyc10g077060

Protein modification > lipidation > glycophosphatidylinositol (GPI) anchor addition (24):
- Solyc03g117650
- LOC101255565 (uncharacterized LOC101255565)
- Solyc09g059600
- LOC101264849 (uncharacterized LOC101264849)
- LOC101252969 (uncharacterized LOC101252969)
- LOC101248350 (GPI mannosyltransferase 1)
- LOC101250557 (PIG-Y superfamily protein)
- LOC101246849 (probable N-acetylglucosaminyl-phosphatidylinositol de-N-acetylase)
- Solyc08g076550
- Solyc07g006330
- LOC101249586 (uncharacterized LOC101249586)
- LOC101254419 (uncharacterized LOC101254419)
- LOC101265988 (uncharacterized LOC101265988)
- LOC101244825 (uncharacterized LOC101244825)
- LOC101244104 (phosphatidylinositol glycan anchor biosynthesis class U protein)
- Solyc07g014610
- LOC101251070 (uncharacterized protein C630.12)
- Solyc02g081610
- LOC101253473 (uncharacterized LOC101253473)
- LOC101245572 (phosphatidylinositol N-acetylglucosaminyltransferase subunit A)
- LOC101246235 (phosphatidylinositol N-acetylglucosaminyltransferase subunit P)
- Solyc05g010730
- Solyc02g067820
- LOC101254228 (uncharacterized LOC101254228)

Identifier: 18.3
Parent bin: Protein modification
Child terms with annotated genes: Protein modification > lipidation > N-terminal myristoylation (2); Protein modification > lipidation > Cys-linked prenylation (6); Protein modification > lipidation > Cys-linked S-acylation (32); Protein modification > lipidation > glycophosphatidylinositol (GPI) anchor addition (24)
